Organism: Arabidopsis halleri

Inferred computationally, by protein orthology, from the curated rice pathway; names of forms and residue numbers follow that pathway's proteins.

Steps:

Reaction 1: homogalacturonan + UDP-xyl => xylogalacturonan + UDP
Reaction: homogalacturonan + UDP-Xyl → xylogalacturonan + UDP
Compartment: Golgi lumen
Catalysed by: Homologues of XGD like (LOC_Os07g09050), UDP-xylosyltransferase activity
Where:
  UDP-Xyl = UDP-alpha-D-xylose(2-)
  Homologues of XGD like (LOC_Os07g09050) = any of g15809, g11802

Participating genes (2): g11802, g15809

Pathway: Xylogalacturonan biosynthesis
Plant Reactome R-AHA-5655010; GO: xylogalacturonan metabolic process (GO:0010398)

Parent pathway: Carbohydrate metabolism